A KEGG organism pathway
Organism: Nitrosospira multiformis (Prokaryotes > Bacteria > Betaproteobacteria > Nitrosospira)
Derived from the reference map by orthology, which does not show that the pathway is active here.

Reaction sequence 1:
Step 1: UDP => dUDP. dUDP + Thioredoxin disulfide + H2O <=> Thioredoxin + UDP (R02018, EC 1.17.4.1). Catalysed by ribonucleoside-diphosphate reductase alpha chain: Nmul_A2468; ribonucleoside-diphosphate reductase beta chain: Nmul_A2469.
Step 2: dUDP <=> dUTP. ATP + dUDP <=> ADP + dUTP (R02331, EC 2.7.4.6). Catalysed by nucleoside-diphosphate kinase: Nmul_A2380.
Step 3: dUTP => dUMP. dUTP + H2O <=> dUMP + Diphosphate (R02100, EC 3.6.1.23). Catalysed by dUTP diphosphatase: Nmul_A2136.
Step 4: dUMP => dTMP. dUMP + 5,10-Methylenetetrahydrofolate <=> Dihydrofolate + dTMP (R02101, EC 2.1.1.45). Catalysed by thymidylate synthase: Nmul_A1962.
Step 5: dTMP => dTDP. ATP + dTMP <=> ADP + dTDP (R02094, EC 2.7.4.9). Catalysed by dTMP kinase: Nmul_A1387.
Step 6: dTDP <=> dTTP. ATP + dTDP <=> ADP + dTTP (R02093, EC 2.7.4.6). Catalysed by nucleoside-diphosphate kinase: Nmul_A2380.

Reaction sequence 2:
Step 1: UMP <=> UDP. ATP + UMP <=> ADP + UDP (R00158, EC 2.7.4.22). Catalysed by uridylate kinase: Nmul_A0659.
Step 2: UDP <=> UTP. ATP + UDP <=> ADP + UTP (R00156, EC 2.7.4.6). Catalysed by nucleoside-diphosphate kinase: Nmul_A2380.
Step 3: UTP => CTP. ATP + UTP + Ammonia <=> ADP + Orthophosphate + CTP (R00571, EC 6.3.4.2). Catalysed by CTP synthase: Nmul_A1227. Alternatively: ATP + UTP + L-Glutamine + H2O <=> ADP + Orthophosphate + CTP + L-Glutamate (R00573, EC 6.3.4.2). Catalysed by CTP synthase: Nmul_A1227.
Step 4: CTP <=> CDP. ATP + CDP <=> ADP + CTP (R00570, EC 2.7.4.6). Catalysed by nucleoside-diphosphate kinase: Nmul_A2380.

Reaction sequence 3:
Step 1: ADP => dADP. dADP + Thioredoxin disulfide + H2O <=> Thioredoxin + ADP (R02017, EC 1.17.4.1). Catalysed by ribonucleoside-diphosphate reductase alpha chain: Nmul_A2468; ribonucleoside-diphosphate reductase beta chain: Nmul_A2469.
Step 2: dADP => dATP. ATP + dADP <=> ADP + dATP (R01137, EC 2.7.4.6). Catalysed by nucleoside-diphosphate kinase: Nmul_A2380.
Step 3: New starting compound: GDP => dGDP. dGDP + Thioredoxin disulfide + H2O <=> GDP + Thioredoxin (R02019, EC 1.17.4.1). Catalysed by ribonucleoside-diphosphate reductase alpha chain: Nmul_A2468; ribonucleoside-diphosphate reductase beta chain: Nmul_A2469.
Step 4: dGDP => dGTP. ATP + dGDP <=> ADP + dGTP (R01857, EC 2.7.4.6). Catalysed by nucleoside-diphosphate kinase: Nmul_A2380.
Step 5: New starting compound: CDP => dCDP. dCDP + Thioredoxin disulfide + H2O <=> Thioredoxin + CDP (R02024, EC 1.17.4.1). Catalysed by ribonucleoside-diphosphate reductase alpha chain: Nmul_A2468; ribonucleoside-diphosphate reductase beta chain: Nmul_A2469.
Step 6: dCDP <=> dCTP. ATP + dCDP <=> ADP + dCTP (R02326, EC 2.7.4.6). Catalysed by nucleoside-diphosphate kinase: Nmul_A2380.
Step 7: New starting compound: UDP => dUDP. Reaction R02018 (Nmul_A2468, Nmul_A2469), as in step 1 of reaction sequence 1.
Step 8: dUDP <=> dUTP. Reaction R02331 (Nmul_A2380), as in step 2 of reaction sequence 1.

Reaction sequence 4:
Step 1: L-Glutamine => Carbamoyl phosphate. 2 ATP + L-Glutamine + HCO3- + H2O <=> 2 ADP + Orthophosphate + L-Glutamate + Carbamoyl phosphate (R00575, EC 6.3.5.5). Catalysed by carbamoyl-phosphate synthase large subunit: Nmul_A0479; carbamoyl-phosphate synthase small subunit: Nmul_A0478.
Step 2: Carbamoyl phosphate => N-Carbamoyl-L-aspartate. Carbamoyl phosphate + L-Aspartate <=> Orthophosphate + N-Carbamoyl-L-aspartate (R01397, EC 2.1.3.2). Catalysed by aspartate carbamoyltransferase catalytic subunit: Nmul_A2481.
Step 3: N-Carbamoyl-L-aspartate <=> (S)-Dihydroorotate. (S)-Dihydroorotate + H2O <=> N-Carbamoyl-L-aspartate (R01993, EC 3.5.2.3). Catalysed by dihydroorotase: Nmul_A0354, Nmul_A2482.
Step 4: (S)-Dihydroorotate <=> Orotate. (S)-Dihydroorotate + Quinone <=> Orotate + Hydroquinone (R01868, EC 1.3.5.2). Catalysed by dihydroorotate dehydrogenase: Nmul_A2706.
Step 5: Orotate + 5-Phospho-alpha-D-ribose 1-diphosphate <=> Orotidine 5'-phosphate. Orotidine 5'-phosphate + Diphosphate <=> Orotate + 5-Phospho-alpha-D-ribose 1-diphosphate (R01870, EC 2.4.2.10). Catalysed by orotate phosphoribosyltransferase: Nmul_A0225.
Step 6: Orotidine 5'-phosphate => UMP. Orotidine 5'-phosphate <=> UMP + CO2 (R00965, EC 4.1.1.23). Catalysed by orotidine-5'-phosphate decarboxylase: Nmul_A2066.

Further reactions:
- Uracil => UMP. UMP + Diphosphate <=> Uracil + 5-Phospho-alpha-D-ribose 1-diphosphate (R00966, EC 2.4.2.9). Catalysed by pyrimidine operon attenuation protein / uracil phosphoribosyltransferase: Nmul_A2480.
- UMP => Uridine. UMP + H2O <=> Uridine + Orthophosphate (R00963, EC 3.1.3.5). Catalysed by 5'/3'-nucleotidase: Nmul_A0495.
- dUMP => dUDP. ATP + dUMP <=> ADP + dUDP (R02098, EC 2.7.4.9). Catalysed by dTMP kinase: Nmul_A1387.
- dUMP => Deoxyuridine. dUMP + H2O <=> Deoxyuridine + Orthophosphate (R02102, EC 3.1.3.5). Catalysed by 5'/3'-nucleotidase: Nmul_A0495.
- dTMP => Thymidine. dTMP + H2O <=> Thymidine + Orthophosphate (R01569, EC 3.1.3.5). Catalysed by 5'/3'-nucleotidase: Nmul_A0495.
- dTTP => dTMP. dTTP + H2O <=> dTMP + Diphosphate (R11323, EC 3.6.1.-). Catalysed by nucleoside triphosphate pyrophosphatase: Nmul_A0363.
- UTP => UMP. UTP + H2O <=> UMP + Diphosphate (R00662, EC 3.6.1.-). Catalysed by nucleoside triphosphate pyrophosphatase: Nmul_A0363.
- CTP => CMP. CTP + H2O <=> CMP + Diphosphate (R00515, EC 3.6.1.-). Catalysed by nucleoside triphosphate pyrophosphatase: Nmul_A0363.
- CMP => Cytidine. CMP + H2O <=> Cytidine + Orthophosphate (R00511, EC 3.1.3.5). Catalysed by 5'/3'-nucleotidase: Nmul_A0495.
- CMP <=> CDP. ATP + CMP <=> ADP + CDP (R00512, EC 2.7.4.25). Catalysed by CMP/dCMP kinase: Nmul_A2070.
- dCMP => Deoxycytidine. dCMP + H2O <=> Deoxycytidine + Orthophosphate (R01664, EC 3.1.3.5). Catalysed by 5'/3'-nucleotidase: Nmul_A0495.
- dCMP <=> dCDP. ATP + dCMP <=> ADP + dCDP (R01665, EC 2.7.4.25). Catalysed by CMP/dCMP kinase: Nmul_A2070.
- 2'-Deoxy-5-hydroxymethylcytidine-5'-diphosphate => 2'-Deoxy-5-hydroxymethylcytidine-5'-triphosphate. 2'-Deoxy-5-hydroxymethylcytidine-5'-diphosphate + ATP <=> 2'-Deoxy-5-hydroxymethylcytidine-5'-triphosphate + ADP (R00139, EC 2.7.4.6). Catalysed by nucleoside-diphosphate kinase: Nmul_A2380.
- dCTP => dUTP. dCTP + H2O <=> dUTP + Ammonia (R02325, EC 3.5.4.13). Catalysed by dCTP deaminase: Nmul_A1965.
- 3'-UMP => Uridine. 3'-UMP + H2O <=> Uridine + Orthophosphate (R01877, EC 3.1.3.6). Catalysed by 5'/3'-nucleotidase: Nmul_A0495.
- 3'-CMP => Cytidine. 3'-CMP + H2O <=> Cytidine + Orthophosphate (R02370, EC 3.1.3.6). Catalysed by 5'/3'-nucleotidase: Nmul_A0495.

This pathway is Pyrimidine metabolism - Nitrosospira multiformis.
KEGG pathway nmu00240
Class: Metabolism > Nucleotide metabolism

Modules complete in this genome:
- Pyrimidine ribonucleotide biosynthesis, UMP => UDP/UTP,CDP/CTP (M00052)
- Deoxyribonucleotide biosynthesis, ADP/GDP/CDP/UDP => dATP/dGTP/dCTP/dUTP (M00053)
- Pyrimidine deoxyribonucleotide biosynthesis, UDP => dTTP (M00938)
